One subsystem of EMBL GEMs Virgibacillus necropolis LMG 19488, a genome-scale metabolic model of Virgibacillus necropolis LMG 19488: 13 reactions and 17 genes.
The model file names no subsystems; reactions are grouped by the subsystem or pathway that their identifiers have in BiGG, VMH, KEGG or MetaCyc, so a group may be only a fragment of its pathway.

1. Alanyl aminopeptidase (cys-gly), EC 3.4.13.18
   Cys-Gly + H2O → L-Cysteine + Glycine  (cytosol)
   Genes: WP_089531827.1 or WP_089532182.1

2. Cysteine synthase  Thiosulfate, EC 2.5.1.47, 2.5.1.49, 4.2.99.8
   O-Acetyl-L-serine + Reduced thioredoxin + Thiosulfate ⇌ Acetate + L-Cysteine + H+ + Sulfite + Oxidized thioredoxin  (cytosol)
   Genes: WP_089530289.1

3. Cysteine Desulfhydrase, EC 4.4.1.8
   L-Cysteine + H2O → Hydrogen sulfide + Ammonium + Pyruvate  (cytosol)
   Genes: WP_089532902.1 or WP_089534267.1

4. Cysteine synthase, EC 2.5.1.65
   O-Acetyl-L-serine + Hydrogen sulfide → Acetate + L-Cysteine + H+  (cytosol)
   Genes: WP_089531287.1 or WP_089534129.1

5. Cysteine desulfurase
   L-Cysteine → L-Alanine + Sulfur  (cytosol)
   Genes: WP_089531827.1

6. Cysteine transaminase, EC 2.6.1.3
   2-Oxoglutarate + L-Cysteine ⇌ L-Glutamate + Mercaptopyruvate  (cytosol)
   Genes: WP_089532911.1

7. Cysteine synthase, EC 2.5.1.47, 2.5.1.65
   O-Acetyl-L-serine + Hydrogen sulfide → Acetate + L-Cysteine  (cytosol)
   Genes: WP_089530289.1

8. Sulfate adenyltransferase, EC 2.7.7.4
   ATP + GTP + H2O + Sulfate → Adenosine 5'-phosphosulfate + GDP + Phosphate + Diphosphate  (cytosol)
   Genes: WP_089530257.1

9. Adenylyl-sulfate kinase, EC 2.7.1.25
   Adenosine 5'-phosphosulfate + ATP → ADP + H+ + 3'-Phosphoadenylyl sulfate  (cytosol)
   Genes: WP_089530793.1 or WP_089533784.1

10. Phosphoadenylyl-sulfate reductase (thioredoxin), EC 1.8.4.8
   3'-Phosphoadenylyl sulfate + Reduced thioredoxin → 2 H+ + Adenosine 3',5'-bisphosphate + Sulfite + Oxidized thioredoxin  (cytosol)
   Genes: WP_089531912.1 or WP_089533793.1

11. 3',5'-bisphosphate nucleotidase, EC 3.1.3.7
   H2O + Adenosine 3',5'-bisphosphate → AMP + Phosphate  (cytosol)

12. Serine O-acetyltransferase, EC 2.3.1.30
   Acetyl-CoA + L-Serine ⇌ O-Acetyl-L-serine + CoA  (cytosol)
   Genes: WP_089530276.1 or WP_089533532.1

13. O-acetyl-L-serine sulfhydrylase, EC 2.5.1.47
   O-Acetyl-L-serine + Thiosulfate → Acetate + S-Sulfo-L-cysteine  (cytosol)
   Genes: WP_089530167.1 or WP_089530289.1 or WP_089532575.1

Subsystem: Cysteine Metabolism